Serine biosynthesis in Mycobacterium avium sub paratuberculosis K-10

Genome GCF_000007865.1 (Actinomycetota); 4 of 4 orthologous groups present.

- SerA, Phosphoglycerate dehydrogenase (COG0111; EC 1.1.1.95): MAP_RS01790 (WP_003877026.1, 262 aa), MAP_RS15540 (WP_003875009.1, 528 aa), MAP_RS21520 (WP_003879457.1, 327 aa)
  (2R)-3-phosphoglycerate + NAD(+) = 3-phosphooxypyruvate + NADH + H(+)
- SerC, Phosphoserine aminotransferase (COG1932; EC 2.6.1.52): MAP_RS04200 (WP_003877347.1, 372 aa)
  (1) O-phospho-L-serine + 2-oxoglutarate = 3-phosphooxypyruvate + L-glutamate. (2) 4-(phosphooxy)-L-threonine + 2-oxoglutarate = (R)-3-hydroxy-2-oxo-4-phosphooxybutanoate + L-glutamate
- SerB, Phosphoserine phosphatase (COG0560; EC 3.1.3.3): MAP_RS02110 (WP_003877071.1, 285 aa), MAP_RS11715 (WP_085978604.1, 587 aa), MAP_RS15845 (WP_003878774.1, 411 aa), MAP_RS20495 (WP_003873704.1, 303 aa)
  (1) O-phospho-L-serine + H2O = L-serine + phosphate. (2) O-phospho-D-serine + H2O = D-serine + phosphate
- GlyA, Glycine/serine hydroxymethyltransferase (COG0112; EC 2.1.2.1): MAP_RS13750 (WP_003878550.1, 426 aa)
  (6R)-5,10-methylene-5,6,7,8-tetrahydrofolate + glycine + H2O = (6S)-5,6,7,8-tetrahydrofolate + L-serine
